L-tyrosine biosynthesis in Colletotrichum sojae

Class: Amino-acid biosynthesis. Proteins placed by automatic annotation (unreviewed entries).

Sub-pathway: (4-hydroxyphenyl)pyruvate from prephenate (NADP(+) route)
Step 1 of 1: prephenate dehydrogenase (NADP(+)) (EC 1.3.1.13). Genes: CSOJ01_04949 (A0A8H6MYC8)
  prephenate + NADP(+) = 3-(4-hydroxyphenyl)pyruvate + CO2 + NADPH [RHEA:21640]
